Organism: Sinocyclocheilus rhinocerous. Proteins placed by automatic annotation (unreviewed entries).

Member: aldose 1-epimerase (EC 5.1.3.3). Genes: galm (A0A673H6X9), LOC107727359 (A0A673IJJ3)
  alpha-D-glucose = beta-D-glucose [RHEA:10264]
  alpha-D-galactose = beta-D-galactose [RHEA:28675]
Member: hexokinase (EC 2.7.1.1); glucokinase (EC 2.7.1.2). Genes: ENSSRHG00000002961.1 (A0A673FP77), LOC107743551 (A0A673G7S3), LOC107725457 (A0A673G965)
  D-glucose + ATP = D-glucose 6-phosphate + ADP + H(+) [RHEA:17825]
  a D-hexose + ATP = a D-hexose 6-phosphate + ADP + H(+) [RHEA:22740]
Member: hexokinase (EC 2.7.1.1); glucokinase (EC 2.7.1.2). Genes: LOC107725457 (A0A673G3N8), LOC107753094 (A0A673G7E2), LOC107743551 (A0A673G825), hk2 (A0A673G9H7), LOC107712466 (A0A673HG22), LOC107708252 (A0A673N1X0)
  D-glucose + ATP = D-glucose 6-phosphate + ADP + H(+) [RHEA:17825]
  a D-hexose + ATP = a D-hexose 6-phosphate + ADP + H(+) [RHEA:22740]
  D-fructose + ATP = D-fructose 6-phosphate + ADP + H(+) [RHEA:16125]
Member: hexokinase (EC 2.7.1.1); glucokinase (EC 2.7.1.2). Genes: LOC107753094 (A0A673G2U0), LOC107712466 (A0A673HFZ8)
  D-glucose + ATP = D-glucose 6-phosphate + ADP + H(+) [RHEA:17825]
  a D-hexose + ATP = a D-hexose 6-phosphate + ADP + H(+) [RHEA:22740]
  D-fructose + ATP = D-fructose 6-phosphate + ADP + H(+) [RHEA:16125]
  D-mannose + ATP = D-mannose 6-phosphate + ADP + H(+) [RHEA:11028]

Pathway: hexose metabolism (carbohydrate metabolism) in Sinocyclocheilus rhinocerous.
